UDP-N-acetyl-alpha-D-glucosamine biosynthesis in Pseudomonas tructae

Class: Nucleotide-sugar biosynthesis. Proteins placed by automatic annotation (unreviewed entries).

Sub-pathway: UDP-N-acetyl-alpha-D-glucosamine from N-acetyl-alpha-D-glucosamine 1-phosphate
Step 1 of 1: UDP-N-acetylglucosamine diphosphorylase (EC 2.7.7.23); glucosamine-1-phosphate N-acetyltransferase (EC 2.3.1.157). Genes: glmU (EXN22_01490, A0A411MC86)
  N-acetyl-alpha-D-glucosamine 1-phosphate + UTP + H(+) = UDP-N-acetyl-alpha-D-glucosamine + diphosphate [RHEA:13509]
  alpha-D-glucosamine 1-phosphate + acetyl-CoA = N-acetyl-alpha-D-glucosamine 1-phosphate + CoA + H(+) [RHEA:13725]
